AGORA2 Dorea formicigenerans ERR1022384: genome-scale metabolic model of Dorea formicigenerans ERR1022384 (version 2.01)
AGORA2 reconstructs the metabolism of human-associated microbes: drafts from KBase/ModelSEED refined with the DEMETER pipeline (Heinken et al. 2023, PMID 36658342).

The model has 1105 reactions, 1001 metabolites and 661 genes. Metabolites by compartment: cytosol 883, extracellular space 118.

Subsystems (reactions, genes):
- Glycerophospholipid metabolism: 177, 21
- Exchange/demand reaction: 130, 120
- Transport, extracellular: 124, 100
- Fatty acid synthesis: 113, 11
- Nucleotide interconversion: 38, 22
- Cell wall biosynthesis: 30, 19
- Glycolysis/gluconeogenesis: 27, 27
- Vitamin B12 metabolism: 26, 14
- Folate metabolism: 23, 13
- Valine, leucine, and isoleucine metabolism: 21, 12
- Ubiquinone and other terpenoid-quinone biosynthesis: 19, 1
- Peptide metabolism: 18, 4
- NAD metabolism: 17, 13
- Pyruvate metabolism: 16, 20
- Glycine, serine, alanine, and threonine metabolism: 16, 22
- Methionine and cysteine metabolism: 15, 16
- Arginine and proline metabolism: 14, 14
- Terpenoid backbone biosynthesis: 14, 9
- Purine catabolism: 13, 12
- Aminosugar metabolism: 13, 14
- Pentose phosphate pathway: 13, 14
- Pyrimidine synthesis: 12, 18
- Purine synthesis: 11, 10
- Vitamin B2 metabolism: 11, 13
- Histidine metabolism: 11, 11
- Phenylalanine metabolism: 11, 12
- Pyrimidine catabolism: 11, 8
- Pentose and glucuronate interconversions: 9, 8
- Thiamine metabolism: 9, 11
- Reactions with no subsystem: 9, 9
- CoA synthesis: 8, 6
- Starch and sucrose metabolism: 8, 7
- Tryptophan metabolism: 8, 5
- Lysine metabolism: 7, 6
- Vitamin B6 metabolism: 7, 7
- Urea cycle: 7, 5
- Citric acid cycle: 7, 6
- Alanine and aspartate metabolism: 7, 7
- Heme synthesis: 7, 3
- Glyoxylate and dicarboxylate metabolism: 7, 11
- Glutamate metabolism: 6, 8
- Galactose metabolism: 5, 6
- Propanoate metabolism: 4, 7
- Nucleotide salvage pathway: 4, 3
- Glutathione metabolism: 4, 4
- Cholesterol metabolism: 4, 3
- Unassigned: 4, 5
- Beta-alanine metabolism: 3, 1
- Fatty acid oxidation: 3, 5
- Fructose and mannose metabolism: 3, 3
- Tyrosine metabolism: 3, 4
- Biotin metabolism: 2, 6
- Nucleotide sugar metabolism: 2, 2
- tRNA Charging: 2, 1
- Inositol phosphate metabolism: 1, 1
- Benzoate degradation: 1, 1
- Tetrahydrobiopterin metabolism: 1, 1
- Miscellaneous: 1, 0
- Squalene and cholesterol synthesis: 1, 1
- Butanoate metabolism: 1, 1
- Oxidative phosphorylation: 1, 1
- Lipoate metabolism: 1, 1
- Selenoamino acid metabolism: 1, 1
- Lipopolysaccharide biosynthesis: 1, 1
- ROS detoxification: 1, 7
- Sulfur metabolism: 1, 3